AGORA2 Lactobacillus crispatus FB077 07: Glycine, serine, alanine, and threonine metabolism
Organism: Lactobacillus crispatus FB077 07
10 reactions and 11 genes.
Reactions are grouped by the subsystem they have in other AGORA2 strains.

1. aspartate kinase, irreversible (ASPKi)
   L-aspartate + ATP -> 4-Phospho-L-aspartate + ADP  (cytoplasm)
   Genes: 883092.3.1643.peg or 883092.3.957.peg

2. aspartate-semialdehyde dehydrogenase (ASAD), EC 1.2.1.11
   L-Aspartate 4-semialdehyde + NADP+ + phosphate <-> 4-Phospho-L-aspartate + H+ + NADPH  (cytoplasm)
   Genes: 883092.3.950_2.peg

3. choline dehydrogenase (CHOLD), EC 1.1.1.-, 1.1.1.1
   Choline + NAD+ -> betaine aldehyde + H+ + NADH  (cytoplasm)
   Genes: HMPREF9249_RS06860 or HMPREF9249_RS06855 or HMPREF9249_RS04510

4. Glycine Hydroxymethyltransferase, Reversible (GHMT2r), EC 2.1.2.1
   L-serine + 5,6,7,8-Tetrahydrofolate <-> Glycine + H2O + 5,10-Methylenetetrahydrofolate  (cytoplasm)
   Genes: 883092.3.192.peg

5. glycerate dehydrogenase (GLYD), EC 1.1.1.29
   H+ + 3-hydroxypyruvate + NADH <-> D-glycerate + NAD+  (cytoplasm)
   Genes: HMPREF9249_RS07165 or HMPREF9249_RS07165 or HMPREF9249_RS07165

6. Glycerate dehydrogenase (NADP) (GLYDy), EC 1.1.1.79, 1.1.1.81
   H+ + 3-hydroxypyruvate + NADPH <-> D-glycerate + NADP+  (cytoplasm)
   Genes: HMPREF9249_RS07165 or HMPREF9249_RS07165

7. homoserine dehydrogenase (NADH) (HSDx), EC 1.1.1.3
   L-homoserine + NAD+ <-> L-Aspartate 4-semialdehyde + H+ + NADH  (cytoplasm)
   Genes: 883092.3.1641.peg

8. homoserine dehydrogenase (NADPH) (HSDy), EC 1.1.1.3
   L-homoserine + NADP+ <-> L-Aspartate 4-semialdehyde + H+ + NADPH  (cytoplasm)
   Genes: 883092.3.1641.peg

9. homoserine kinase (HSK), EC 2.7.1.39
   ATP + L-homoserine -> ADP + H+ + O-phosphonato-L-homoserine(2-)  (cytoplasm)
   Genes: 883092.3.1640_6.peg

10. Threonine Synthase (THRS), EC 4.2.3.1
   H2O + O-phosphonato-L-homoserine(2-) -> phosphate + L-threonine  (cytoplasm)
   Genes: 883092.3.1642.peg